Fatty Acid Degradation in Jannaschia helgolandensis DSM 14858
Subsystem of EMBL GEMs Jannaschia helgolandensis DSM 14858, a genome-scale metabolic model of Jannaschia helgolandensis DSM 14858. It holds 3 reactions and 4 genes.
The model file names no subsystems; reactions are grouped by the subsystem or pathway that their identifiers have in BiGG, VMH, KEGG or MetaCyc, so a group may be only a fragment of its pathway.

- Crotonoyl-CoA + H+ + Nicotinamide adenine dinucleotide - reduced -> Butanoyl-CoA + Nicotinamide adenine dinucleotide in the cytosol. Acyl-CoA dehydrogenase (butanoyl-CoA) (EC 1.3.99.2), encoded by BMY38_RS06905 [WP_092760964_1] or BMY38_RS10105 [WP_092762428_1].
- H+ + Trans-Hex-2-enoyl-CoA + Nicotinamide adenine dinucleotide - reduced -> Hexanoyl-CoA (n-C6:0CoA) + Nicotinamide adenine dinucleotide in the cytosol. Acyl-CoA dehydrogenase (hexanoyl-CoA) (EC 1.3.1.44), encoded by BMY38_RS06905 [WP_092760964_1] or BMY38_RS10105 [WP_092762428_1].
- ATP + Coenzyme A + Tetradecanoate (n-C14:0) -> AMP + Diphosphate + Tetradecanoyl-CoA (n-C14:0CoA) in the cytosol. Fatty acid  CoA ligase  tetradecanoate, encoded by BMY38_RS10840 [WP_092762745_1] or BMY38_RS14065 [WP_092763901_1].

Genes: BMY38_RS06905, BMY38_RS10105, BMY38_RS10840, BMY38_RS14065